Pathway: O-Antigen nucleotide sugar biosynthesis - Streptomyces rapamycinicus
KEGG pathway src00541
Organism: Streptomyces rapamycinicus (Prokaryotes > Bacteria > Actinomycetota > Streptomyces)
Derived from the reference map by orthology, which does not show that the pathway is active here.
Class: Metabolism > Glycan biosynthesis and metabolism

## dTDP-L-Rha biosynthesis, Glc-1P => dTDP-L-Rha (module M00793, partly present)
Step 1: D-Glucose 1-phosphate => dTDP-glucose. dTTP + D-Glucose 1-phosphate <=> Diphosphate + dTDP-glucose (R02328, EC 2.7.7.24). Catalysed by glucose-1-phosphate thymidylyltransferase: M271_00395, M271_06510.
Step 2: dTDP-glucose => dTDP-4-oxo-6-deoxy-D-glucose. dTDP-glucose <=> dTDP-4-oxo-6-deoxy-D-glucose + H2O (R06513, EC 4.2.1.46). Catalysed by dTDP-glucose 4,6-dehydratase: M271_00390, M271_06505.
Step 3: dTDP-4-oxo-6-deoxy-D-glucose <=> dTDP-4-dehydro-beta-L-rhamnose (R06514, EC 5.1.3.13). Catalysed by dTDP-4-dehydrorhamnose 3,5-epimerase: M271_40935.
Step 4: dTDP-4-dehydro-beta-L-rhamnose => dTDP-L-rhamnose. Reaction R02777. No gene is listed for this step.

## Further reactions
- UDP-glucose => UDP-glucuronate. UDP-glucose + H2O + 2 NAD+ <=> UDP-glucuronate + 2 NADH + 2 H+ (R00286, EC 1.1.1.22). Catalysed by UDPglucose 6-dehydrogenase: M271_29415, M271_44880.
- N-Acetyl-D-mannosamine 6-phosphate <=> N-Acetylneuraminate 9-phosphate. N-Acetylneuraminate 9-phosphate + Orthophosphate <=> N-Acetyl-D-mannosamine 6-phosphate + Phosphoenolpyruvate + H2O (R04435, EC 2.5.1.56). Catalysed by N-acetylneuraminate synthase: M271_28825.
- D-Glucose 1-phosphate <=> CDP-glucose. CTP + D-Glucose 1-phosphate <=> Diphosphate + CDP-glucose (R00956, EC 2.7.7.33). Catalysed by glucose-1-phosphate cytidylyltransferase: M271_40895.
- UDP-N-acetyl-alpha-D-glucosamine => UDP-N-acetyl-2-amino-2-deoxy-D-glucuronate. UDP-N-acetyl-alpha-D-glucosamine + 2 NAD+ + H2O <=> UDP-N-acetyl-2-amino-2-deoxy-D-glucuronate + 2 NADH + 2 H+ (R00421, EC 1.1.1.136). Catalysed by UDP-N-acetyl-D-glucosamine dehydrogenase: M271_21005.
- N-Acetyl-D-mannosamine => N-Acetylneuraminate. N-Acetylneuraminate + Orthophosphate <=> N-Acetyl-D-mannosamine + Phosphoenolpyruvate + H2O (R01804, EC 2.5.1.56). Catalysed by N-acetylneuraminate synthase: M271_28825.
- D-Mannose 1-phosphate <=> GDP-mannose. GTP + D-Mannose 1-phosphate <=> Diphosphate + GDP-mannose (R00885, EC 2.7.7.13). Catalysed by mannose-1-phosphate guanylyltransferase: M271_29465; mannose-1-phosphate guanylyltransferase / phosphomannomutase: M271_43725.
- D-Glucose 1-phosphate <=> UDP-glucose. UTP + D-Glucose 1-phosphate <=> Diphosphate + UDP-glucose (R00289, EC 2.7.7.9). Catalysed by UTP--glucose-1-phosphate uridylyltransferase: M271_19935.
- N-Acetyl-alpha-D-glucosamine 1-phosphate => UDP-N-acetyl-alpha-D-glucosamine. UTP + N-Acetyl-alpha-D-glucosamine 1-phosphate <=> Diphosphate + UDP-N-acetyl-alpha-D-glucosamine (R00416, EC 2.7.7.23). Catalysed by bifunctional UDP-N-acetylglucosamine pyrophosphorylase / glucosamine-1-phosphate N-acetyltransferase: glmU (M271_19620).
